# Sulfur metabolism - Acinetobacter faecalis ANC 7201
KEGG pathway afal00920
Organism: Acinetobacter faecalis ANC 7201
Projected from a reference pathway through KEGG orthologs, so not all of it need apply to this organism.
Only part of this genome's gene assignments is listed here.
Class: Metabolism > Energy metabolism

Reactions:
Sulfate <=> Adenylyl sulfate. ATP + Sulfate <=> Diphosphate + Adenylyl sulfate (R00529, EC 2.7.7.4). Catalysed by sulfate adenylyltransferase subunit 2: cysD (P3S51_08935).
L-Serine => O-Acetyl-L-serine. L-Serine + Acetyl-CoA <=> O-Acetyl-L-serine + CoA (R00586, EC 2.3.1.30). Catalysed by serine O-acetyltransferase: cysE (P3S51_07385).
